phosphatidylcholine biosynthesis III

Organism: Musa balbisiana
Source: MbalbisianaCyc enzyme list, placed on PMN pathways by enzyme name (computationally predicted pathway/genome database)

Reaction steps:
1. S-adenosyl-L-methionine + O-phosphoethanolamine => H+ + S-adenosyl-L-homocysteine + N-methylethanolamine phosphate (EC 2.1.1.103; 2.1.1.103-RXN)
   enzyme: phosphoethanolamine N-methyltransferase, encoded by ITC1587_BCHRUN_RANDOM_G34429, ITC1587_BCHR7_G20874, ITC1587_BCHR1_G01125
2. H+ + N-methylethanolamine phosphate + CTP => CDP-N-methylethanolamine + diphosphate (EC 2.7.7.57; 2.7.7.57-RXN)
   no enzyme is linked to this step in the database
3. CDP-N-methylethanolamine + a 1,2-diacyl-sn-glycerol => a phosphatidyl-N-methylethanolamine + CMP + H+ (EC 2.7.8; RXN4FS-1)
   no enzyme is linked to this step in the database
4. S-adenosyl-L-methionine + a phosphatidyl-N-methylethanolamine => a phosphatidyl-N-dimethylethanolamine + H+ + S-adenosyl-L-homocysteine (EC 2.1.1.71; 2.1.1.71-RXN)
   enzyme: phosphatidyl-N-methylethanolamine N-methyltransferase, encoded by ITC1587_BCHR6_G15004, ITC1587_BCHR5_G12060
5. S-adenosyl-L-methionine + a phosphatidyl-N-dimethylethanolamine => a phosphatidylcholine + S-adenosyl-L-homocysteine + H+ (EC 2.1.1.71; RXN4FS-2)
   no enzyme is linked to this step in the database

Genes (5): ITC1587_BCHRUN_RANDOM_G34429, ITC1587_BCHR7_G20874, ITC1587_BCHR1_G01125, ITC1587_BCHR6_G15004, ITC1587_BCHR5_G12060

Identifier: PWY4FS-3
Pathway class: Phosphatidylcholine Biosynthesis
Evidence in the reference record: experimental
References: PMID 16666464, 16666397, 7998981

Summary (from the reference record of this pathway):
Phosphatidylcholine is one of the major constituents of membrane phospholipids (see superpathway of phospholipid biosynthesis II (plants)). The phosphatidylcholine biosynthetic pathways vary among different organisms. There are at least four alternative routes have been reported in plants. Two additional routes were reported in animals[PMID 438165] and bacteria[PMID 10858449]. 1) The Kennedy pathway (phosphatidylcholine biosynthesis I) depends on choline kinase and on the availability of choline. 2) The second pathway (phosphatidylcholine biosynthesis II) depends on three consecutive N-methylation steps that are carried out on phospho-bases, phosphoethanolamine, phospho-N-methylethanolamine, and phospho-N-dimethylethanolamine. 3) The third pathway (depicted here) depends on an initial N-methylation with phospho-base phosphoethanolamine, and followed by two downstream N-methylations on phosphatidyl-bases, phosphatidyl-N-methylethanolamine and phosphatidyl-N-dimethylethanolamine. In plants, phosphatidyl-N-methylethanolamine is believed to be derived from CDP-methylethanolamine, whereas in animals, it is a direct methylation product from phosphatidylethanolamine[PMID 438165]. 4) The forth pathway (phosphatidylcholine biosynthesis IV) depends on two N-methylations with phospho-base phosphoethanolamine and phospho-N-methylethanolamine, followed by a downstream N-methylation on phosphatidyl-base phosphatidyl-N-dimethylethanolamine. Radio tracer experiments with crude cell extracts suggested such a pathway in soybean and carrot [PMID 16666464].
